MapMan bin: Cellular respiration > oxidative phosphorylation > ATP synthase complex > membrane MF0 subcomplex > subunit d
Species: Populus trichocarpa
Database: MapMan bin assignment (PLAZA 5.0)
Identifier: 2.4.6.1.4
Parent bin: Cellular respiration > oxidative phosphorylation > ATP synthase complex > membrane MF0 subcomplex

Genes assigned to this bin (2):
- LOC7489629 (ATP synthase subunit d, mitochondrial)
- LOC7457886 (ATP synthase subunit d, mitochondrial)
